A KEGG organism pathway
Organism: Enterobacter dykesii (Prokaryotes > Bacteria > Enterobacteria > Enterobacter)
The steps and any description are KEGG's general ones. This genome's genes are matched to them by orthology.

[Genes]
* mutS (F0320_17115): (GenBank) DNA mismatch repair protein MutS [K03555]
* mutL (F0320_01900): (GenBank) DNA mismatch repair endonuclease MutL [K03572]
* mutH (F0320_17505): (GenBank) DNA mismatch repair endonuclease MutH [K03573]
* uvrD (F0320_20755): (GenBank) DNA helicase II [K03657; EC 5.6.2.4]
* sbcB (F0320_13965): (GenBank) exodeoxyribonuclease I [K01141; EC 3.1.11.1]
* xseA (F0320_15940): (GenBank) exodeoxyribonuclease VII large subunit [K03601; EC 3.1.11.6]
* xseB (F0320_04505): (GenBank) exodeoxyribonuclease VII small subunit [K03602; EC 3.1.11.6]
* exoX (F0320_13070): (GenBank) exodeoxyribonuclease X [K10857; EC 3.1.11.-]
* recJ (F0320_17675): (GenBank) single-stranded-DNA-specific exonuclease RecJ [K07462; EC 3.1.-.-]
* ssb1 (F0320_01455): (GenBank) single-stranded DNA-binding protein SSB1 [K03111]
* dnaE (F0320_03725): (GenBank) DNA polymerase III subunit alpha [K02337; EC 2.7.7.7]
* dnaN (F0320_00010): (GenBank) DNA polymerase III subunit beta [K02338; EC 2.7.7.7]
* dnaX (F0320_04815): (GenBank) DNA polymerase III subunit gamma/tau [K02343; EC 2.7.7.7]
* holA (F0320_05610): (GenBank) DNA polymerase III subunit delta [K02340; EC 2.7.7.7]
* holB (F0320_07950): (GenBank) DNA polymerase III subunit delta' [K02341; EC 2.7.7.7]
* dnaQ (F0320_03885): (GenBank) DNA polymerase III subunit epsilon [K02342; EC 2.7.7.7]
* F0320_13060: DNA polymerase III subunit theta [K02345; EC 2.7.7.7]
* holC (F0320_19235): (GenBank) DNA polymerase III subunit chi [K02339; EC 2.7.7.7]
* F0320_02805: DNA polymerase III subunit psi [K02344; EC 2.7.7.7]
* ligB (F0320_00400): (GenBank) NAD-dependent DNA ligase LigB [K01972; EC 6.5.1.2]
* ligA (F0320_15565): (GenBank) NAD-dependent DNA ligase LigA [K01972; EC 6.5.1.2]
* dam (F0320_19955): (GenBank) adenine-specific DNA-methyltransferase [K06223; EC 2.1.1.72]

The pathway described above: Mismatch repair - Enterobacter dykesii
KEGG pathway edy03430
Class: Genetic Information Processing > Replication and repair
